A KEGG organism pathway
Organism: Esox lucius (northern pike) (Eukaryotes > Animals > Fishes > other Teleostei)
Projected from a reference pathway through KEGG orthologs, so not all of it need apply to this organism.

## Reaction sequence 1 (genes listed for only part of it)
1) D-Glucose 1-phosphate => UDP-glucose. UTP + D-Glucose 1-phosphate <=> Diphosphate + UDP-glucose (R00289, EC 2.7.7.9). Catalysed by UTP--glucose-1-phosphate uridylyltransferase: ugp2b (105008298), 105021527.
2) UDP-glucose => Amylose. UDP-glucose + Amylose <=> UDP + Amylose (R00292, EC 2.4.1.11). Catalysed by glycogen synthase: gys1 (105007707), gys2 (105020183); glycogenin: gyg1a (105019807), gyg2 (105022511), gyg1b (105026595).
3) From the substrate of step 1: D-Glucose 1-phosphate => ADP-glucose. Reaction R00948. No gene is listed for this step.
4) ADP-glucose => Amylose. Reaction R02421. No gene is listed for this step.
5) Amylose <=> Starch (R02110, EC 2.4.1.18). Catalysed by 1,4-alpha-glucan branching enzyme: gbe1b (105006368), gbe1a (105028658).

## Reaction sequence 2
1) Starch => D-Glucose 1-phosphate. Starch + Orthophosphate <=> Amylose + D-Glucose 1-phosphate (R02111, EC 2.4.1.1). Catalysed by glycogen phosphorylase: pygma (105010907), pygm (105020707), pygb (105025522), pygl (105025547); glycogen debranching enzyme: agla (105007682).
2) D-Glucose 1-phosphate <=> D-Glucose 6-phosphate (R08639, EC 5.4.2.2). Catalysed by phosphoglucomutase: pgm1 (105011914), 105024691.

## Further reactions
* D-Glucose => D-Glucose 6-phosphate. ATP + D-Glucose <=> ADP + D-Glucose 6-phosphate (R00299, EC 2.7.1.1, 2.7.1.2). Catalysed by hexokinase: hk2 (105014353), hkdc1 (105021332), hk1 (105021333), 105021496; glucokinase: gck (105014407).
* D-Glucose 6-phosphate => D-Glucose. D-Glucose 6-phosphate + H2O <=> D-Glucose + Orthophosphate (R00303, EC 3.1.3.9). Catalysed by glucose-6-phosphatase: 105007052, g6pc1a.1 (105007579), g6pc1a.2 (105007595), g6pc3 (105021182).
* alpha,alpha-Trehalose => D-Glucose. alpha,alpha-Trehalose + H2O <=> 2 D-Glucose (R00010, EC 3.2.1.28). Catalysed by alpha,alpha-trehalase: treh (105028515).
* D-Glucose 6-phosphate <=> D-Fructose 6-phosphate (R00771, EC 5.3.1.9). Catalysed by glucose-6-phosphate isomerase: gpia (105018104), gpib (105025708).
* D-Glucose 1-phosphate => alpha-D-Glucose 1,6-bisphosphate. 3-Phospho-D-glyceroyl phosphate + D-Glucose 1-phosphate <=> 3-Phospho-D-glycerate + alpha-D-Glucose 1,6-bisphosphate (R01660, EC 2.7.1.106). Catalysed by glucose-1,6-bisphosphate synthase: pgm2l1 (105026793).
* Cellobiose => D-Glucose. Cellobiose + H2O <=> 2 D-Glucose (R00306, EC 3.2.1.21). Catalysed by beta-glucosidase: gba3 (105022108).
* Cellodextrin => Cellobiose + D-Glucose. Cellodextrin + (n-2) H2O <=> (n-2) D-Glucose + Cellobiose (R02887, EC 3.2.1.21). Catalysed by beta-glucosidase: gba3.
* Starch => D-Glucose. Starch + H2O <=> D-Glucose + Starch (R01790, EC 3.2.1.3). Catalysed by maltase-glucoamylase: si (105028748).
* Maltose => D-Glucose. Maltose + H2O <=> 2 D-Glucose (R00028, EC 3.2.1.20). Catalysed by maltase-glucoamylase: si; lysosomal alpha-glucosidase: gaa (105013030), gaa2 (105029840); neutral alpha-glucosidase C: ganc (105015898).
* Dextrin => D-Glucose. Dextrin + H2O <=> D-Glucose + Dextrin (R01791, EC 3.2.1.3). Catalysed by maltase-glucoamylase: si.
* UDP-glucose => D-Glucose 1-phosphate. UDP-glucose + H2O <=> UMP + D-Glucose 1-phosphate (R00287, EC 3.6.1.9). Catalysed by ectonucleotide pyrophosphatase/phosphodiesterase family member 1/3: enpp1 (105015326), 105028040.
* Sucrose => D-Glucose + D-Fructose. Sucrose + H2O <=> D-Fructose + D-Glucose (R00801, EC 3.2.1.20). Catalysed by maltase-glucoamylase: si; lysosomal alpha-glucosidase: gaa, gaa2; neutral alpha-glucosidase C: ganc.
* D-Fructose => D-Fructose 6-phosphate. ATP + D-Fructose <=> ADP + D-Fructose 6-phosphate (R00760, EC 2.7.1.1). Catalysed by hexokinase: hk2, hkdc1, hk1, 105021496.
* beta-D-Glucoside => D-Glucose. beta-D-Glucoside + H2O <=> D-Glucose + ROH (R03527, EC 3.2.1.21). Catalysed by beta-glucosidase: gba3.

## Other genes on the map
* pgm2 (105020843): phosphoglucomutase-2 [K15779; EC 5.4.2.2, 5.4.2.7]

Name of this pathway: Starch and sucrose metabolism - Esox lucius (northern pike)
KEGG pathway els00500
Class: Metabolism > Carbohydrate metabolism

## Modules complete in this genome
* Glycogen degradation, glycogen => glucose-6P (M00855)
* Glycogen biosynthesis, glucose-1P => glycogen/starch (M00854)
